# Vancomycin resistance - Glutamicibacter mysorens
KEGG pathway gmy01502
Organism: Glutamicibacter mysorens (Prokaryotes > Bacteria > Actinomycetota > Glutamicibacter)
Derived from the reference map by orthology, which does not show that the pathway is active here.
Class: Human Diseases > Drug resistance: antimicrobial

Genes:
* XH9_01530: D-alanine--D-alanine ligase [K01921; EC 6.3.2.4]
* alr (XH9_14095): alanine racemase [K01775; EC 5.1.1.1]
* XH9_15105: UDP-N-acetylmuramoyl-tripeptide--D-alanyl-D-alanine ligase [K01929; EC 6.3.2.10]
* mraY (XH9_15110): phospho-N-acetylmuramoyl-pentapeptide-transferase [K01000; EC 2.7.8.13]
* murG (XH9_15125): undecaprenyldiphospho-muramoylpentapeptide beta-N-acetylglucosaminyltransferase [K02563; EC 2.4.1.227]
* XH9_01955: D-alanyl-D-alanine carboxypeptidase family protein [K07260; EC 3.4.17.14]
* XH9_12880: M15 family metallopeptidase [K07260; EC 3.4.17.14]
* XH9_11970: endonuclease/exonuclease/phosphatase family protein [K18353]
